Organism: Temnothorax curvispinosus. Proteins placed by automatic annotation (unreviewed entries).

Sub-pathway: D-glyceraldehyde 3-phosphate and glycerone phosphate from D-glucose
Step 1 of 4: hexokinase (EC 2.7.1.1); glucokinase (EC 2.7.1.2). Genes: LOC112465487 (A0A6J1R7A3)
  D-glucose + ATP = D-glucose 6-phosphate + ADP + H(+) [RHEA:17825]
  a D-hexose + ATP = a D-hexose 6-phosphate + ADP + H(+) [RHEA:22740]
  D-fructose + ATP = D-fructose 6-phosphate + ADP + H(+) [RHEA:16125]
Step 2 of 4: glucose-6-phosphate isomerase (EC 5.3.1.9). Genes: LOC112453338 (A0A6J1PKE6)
  alpha-D-glucose 6-phosphate = beta-D-fructose 6-phosphate [RHEA:11816]
Step 3 of 4: 6-phosphofructokinase (EC 2.7.1.11). Genes: LOC112463705 (A0A6J1QTZ5)
  beta-D-fructose 6-phosphate + ATP = beta-D-fructose 1,6-bisphosphate + ADP + H(+) [RHEA:16109]
Step 4 of 4: fructose-bisphosphate aldolase (EC 4.1.2.13). Genes: LOC112465093 (A0A6J1QZU3), LOC112465125 (A0A6J1R612)
  beta-D-fructose 1,6-bisphosphate = D-glyceraldehyde 3-phosphate + dihydroxyacetone phosphate [RHEA:14729]

Sub-pathway: D-glyceraldehyde 3-phosphate from glycerone phosphate
Step 1 of 1: triose-phosphate isomerase (EC 5.3.1.1). Genes: LOC112452999 (A0A6J1PI87)
  D-glyceraldehyde 3-phosphate = dihydroxyacetone phosphate [RHEA:18585]

Sub-pathway: pyruvate from D-glyceraldehyde 3-phosphate
Step 1 of 5: glyceraldehyde-3-phosphate dehydrogenase (phosphorylating) (EC 1.2.1.12); glyceraldehyde-3-phosphate dehydrogenase (NAD(P)(+)) (phosphorylating) (EC 1.2.1.59). Genes: LOC112463661 (A0A6J1QTZ3)
  D-glyceraldehyde 3-phosphate + phosphate + NAD(+) = (2R)-3-phospho-glyceroyl phosphate + NADH + H(+) [RHEA:10300]
Step 2 of 5: phosphoglycerate kinase (EC 2.7.2.3). Genes: LOC112459964 (A0A6J1QCU2)
  (2R)-3-phosphoglycerate + ATP = (2R)-3-phospho-glyceroyl phosphate + ADP [RHEA:14801]
Step 5 of 5: pyruvate kinase (EC 2.7.1.40). Genes: LOC112454404 (A0A6J1PQE2)
  pyruvate + ATP = phosphoenolpyruvate + ADP + H(+) [RHEA:18157]

Not placed at a step:
Other members. Genes: LOC112452481 (A0A6J1PGU7), LOC112467882 (A0A6J1RE45)

Pathway: glycolysis (carbohydrate degradation) in Temnothorax curvispinosus.
